Organism: Punica granatum
Source: MapMan bin assignment (PLAZA 5.0)

Genes assigned to this bin (1):
- PGR044G0516

MapMan bin: DNA damage response > DNA repair polymerase activities > DNA polymerase theta (TEB)
Identifier: 14.2.2
Parent bin: DNA damage response > DNA repair polymerase activities
